One subsystem of AGORA2 Serratia fonticola RB 25, a genome-scale metabolic model of Serratia fonticola RB 25, version 2.01: 19 reactions and 24 genes.

- ATP + 5-Phospho-alpha-D-ribose 1-diphosphate → Diphosphate + 1-(5-Phosphoribosyl)-ATP in the cytosol. ATP phosphoribosyltransferase (EC 2.4.2.17), encoded by g.214943.CDS.4523.
- H2O + 1-(5-Phosphoribosyl)-ATP → H+ + Diphosphate + 1-(5-Phosphoribosyl)-AMP in the cytosol. phosphoribosyl-ATP pyrophosphatase (EC 3.6.1.31), encoded by g.214943.CDS.4137 and g.214943.CDS.4137.
- H2O + 1-(5-Phosphoribosyl)-AMP → 1-(5-Phosphoribosyl)-5-[(5-phosphoribosylamino)methylideneamino]imidazole-4-carboxamide in the cytosol. phosphoribosyl-AMP cyclohydrolase (EC 3.5.4.19), encoded by (g.214943.CDS.4137 and g.214943.CDS.4137) or g.214943.CDS.751.
- 1-(5-Phosphoribosyl)-5-[(5-phosphoribosylamino)methylideneamino]imidazole-4-carboxamide ⇌ 5-[(5-phospho-1-deoxyribulos-1-ylamino)methylideneamino]-1-(5-phosphoribosyl)imidazole-4-carboxamide in the cytosol. 1-(5-phosphoribosyl)-5-[(5-phosphoribosylamino)methylideneamino)imidazole-4-carboxamide isomerase (EC 5.3.1.16), encoded by g.214943.CDS.4214.
- L-glutamine + 5-[(5-phospho-1-deoxyribulos-1-ylamino)methylideneamino]-1-(5-phosphoribosyl)imidazole-4-carboxamide → 5-Amino-1-(5-Phospho-D-ribosyl)imidazole-4-carboxamide + D-erythro-1-(Imidazol-4-yl)glycerol 3-phosphate + L-glutamate + H+ in the cytosol. Imidazole-glycerol-3-phosphate synthase (EC 2.4.2.-), encoded by g.214943.CDS.4319 and g.214943.CDS.4593.
- D-erythro-1-(Imidazol-4-yl)glycerol 3-phosphate → H2O + 3-(Imidazol-4-yl)-2-oxopropyl phosphate in the cytosol. imidazoleglycerol-phosphate dehydratase (EC 4.2.1.19), encoded by g.214943.CDS.4494 or g.214943.CDS.501.
- 2-Oxoglutarate + L-Histidinol phosphate ⇌ L-glutamate + 3-(Imidazol-4-yl)-2-oxopropyl phosphate in the cytosol. Histidinol-phosphate aminotransferase (EC 2.6.1.9), encoded by unknown gene and g.214943.CDS.4527.
- H2O + N-Formyl-L-glutamate ⇌ Formate + L-glutamate in the cytosol. Nforglu[c] amidohydrolase (EC 3.5.1.68), encoded by g.214943.CDS.4671.
- H2O + L-Histidinol phosphate → L-Histidinol + phosphate in the cytosol. histidinol-phosphatase (EC 3.1.3.15), encoded by g.214943.CDS.4494.
- H2O + L-Histidinol + 2 NAD+ → 3 H+ + L-histidine + 2 NADH in the cytosol. histidinol dehydrogenase (EC 1.1.1.23), encoded by g.214943.CDS.4627.
- L-histidine → Ammonium + Urocanate in the cytosol. Histidase (EC 4.3.1.3), encoded by g.214943.CDS.3158.
- H2O + Urocanate → 4-Imidazolone-5-propanoate in the cytosol. Urocanase (EC 4.2.1.49), encoded by g.214943.CDS.3498 or (g.214943.CDS.3777 or g.214943.CDS.3004 or g.214943.CDS.940 or g.214943.CDS.605).
- 4-Imidazolone-5-propanoate + H2O → N-Formimidoyl-L-glutamate + H+ in the cytosol. Imidazolonepropionase (EC 3.5.2.7), encoded by g.214943.CDS.4508.
- N-Formimidoyl-L-glutamate + H2O + H+ → Formamide + L-glutamate in the cytosol. formimidoylglutamase (EC 3.5.3.8), encoded by g.214943.CDS.2950.
- N-Formimidoyl-L-glutamate + H2O + H+ ⇌ N-Formyl-L-glutamate + Ammonium in the cytosol. N-Formimino-L-glutamate iminohydrolase (EC 3.5.3.8), encoded by g.214943.CDS.4275.
- H+ + L-histidine → CO2 + Histamine in the cytosol. Histidine Decarboxylase (EC 4.1.1.22, 4.1.1.28), encoded by g.214943.CDS.2333.
- L-Histidinol + NAD+ ⇌ H+ + L-Histidinal + NADH in the cytosol. L-histidinol:NAD+ oxidoreductase, encoded by g.214943.CDS.4627 or g.214943.CDS.4627.
- H2O + L-Histidinal + NAD+ → 2 H+ + L-histidine + NADH in the cytosol. L-histidinal:NAD+ oxidoreductase, encoded by g.214943.CDS.4627 or g.214943.CDS.4627.
- H2O + imidazole-4-acetaldehyde + NAD+ → 2 H+ + imidazol-4-ylacetate + NADH in the cytosol. Imidazole Acetaldeyde Dehydrogenase (EC 1.2.1.3), encoded by g.214943.CDS.1621 or g.214943.CDS.1192 or g.214943.CDS.2777.

Genes: g.214943.CDS.4523, g.214943.CDS.2950, g.214943.CDS.3158, g.214943.CDS.2333, g.214943.CDS.4627, g.214943.CDS.4494, g.214943.CDS.4527, g.214943.CDS.4319, g.214943.CDS.4593, g.214943.CDS.501, g.214943.CDS.1621, g.214943.CDS.1192, g.214943.CDS.2777, g.214943.CDS.4508, g.214943.CDS.4275, g.214943.CDS.4671, g.214943.CDS.4137, g.214943.CDS.751, g.214943.CDS.4214, g.214943.CDS.3498, g.214943.CDS.3777, g.214943.CDS.3004, g.214943.CDS.940, g.214943.CDS.605

Subsystem: Histidine metabolism